A KEGG organism pathway
Organism: Limosilactobacillus frumenti (Prokaryotes > Bacteria > Bacilli > Limosilactobacillus)
The steps and any description are KEGG's general ones. This genome's genes are matched to them by orthology.

Reaction sequence 1 (genes listed for only part of it):
Step 1: Phosphoenolpyruvate + D-Erythrose 4-phosphate => 2-Dehydro-3-deoxy-D-arabino-heptonate 7-phosphate. Phosphoenolpyruvate + D-Erythrose 4-phosphate + H2O <=> 2-Dehydro-3-deoxy-D-arabino-heptonate 7-phosphate + Orthophosphate (R01826, EC 2.5.1.54). Catalysed by 3-deoxy-7-phosphoheptulonate synthase: aroF (LF145_00765).
Step 2: 2-Dehydro-3-deoxy-D-arabino-heptonate 7-phosphate => 3-Dehydroquinate. 2-Dehydro-3-deoxy-D-arabino-heptonate 7-phosphate <=> 3-Dehydroquinate + Orthophosphate (R03083, EC 4.2.3.4). Catalysed by 3-dehydroquinate synthase: aroB (LF145_00770).
Step 3: 3-Dehydroquinate <=> 3-Dehydroshikimate. 3-Dehydroquinate <=> 3-Dehydroshikimate + H2O (R03084, EC 4.2.1.10). Catalysed by 3-dehydroquinate dehydratase I: aroD (LF145_00785).
Step 4: 3-Dehydroshikimate <=> Shikimate. Reaction R02413. No gene is listed for this step.
Step 5: Shikimate => Shikimate 3-phosphate. ATP + Shikimate <=> ADP + Shikimate 3-phosphate (R02412, EC 2.7.1.71). Catalysed by shikimate kinase: LF145_00795.
Step 6: Shikimate 3-phosphate <=> 5-O-(1-Carboxyvinyl)-3-phosphoshikimate. Phosphoenolpyruvate + Shikimate 3-phosphate <=> Orthophosphate + 5-O-(1-Carboxyvinyl)-3-phosphoshikimate (R03460, EC 2.5.1.19). Catalysed by 3-phosphoshikimate 1-carboxyvinyltransferase: aroA (LF145_00805).
Step 7: 5-O-(1-Carboxyvinyl)-3-phosphoshikimate => Chorismate. 5-O-(1-Carboxyvinyl)-3-phosphoshikimate <=> Chorismate + Orthophosphate (R01714, EC 4.2.3.5). Catalysed by chorismate synthase: aroC (LF145_00810).

Reaction sequence 2 (genes listed for only part of it):
Step 1: Chorismate <=> Prephenate (R01715, EC 5.4.99.5). Catalysed by chorismate mutase: LF145_00815.
Step 2: Prephenate <=> 3-(4-Hydroxyphenyl)pyruvate. Prephenate + NAD+ <=> 3-(4-Hydroxyphenyl)pyruvate + CO2 + NADH + H+ (R01728, EC 1.3.1.12). Catalysed by prephenate dehydrogenase: LF145_00800.
Step 3: 3-(4-Hydroxyphenyl)pyruvate <=> L-Tyrosine. Reaction R00734. No gene is listed for this step.

This pathway is Phenylalanine, tyrosine and tryptophan biosynthesis - Limosilactobacillus frumenti.
KEGG pathway lfn00400
Class: Metabolism > Amino acid metabolism
